A KEGG organism pathway
Organism: Arthrobacter polaris (Prokaryotes > Bacteria > Actinomycetota > Arthrobacter)
Derived from the reference map by orthology, which does not show that the pathway is active here.
Only part of this genome's gene assignments is listed here.

Reaction sequence 1 (genes listed for only part of it)
1) Pyruvate => (R)-2-Methylmalate. Reaction R07399.
2) (R)-2-Methylmalate <=> 2-Methylmaleate. (R)-2-Methylmalate <=> 2-Methylmaleate + H2O (R03896, EC 4.2.1.35). Catalysed by 3-isopropylmalate/(R)-2-methylmalate dehydratase large subunit: leuC (J0916_09075); 3-isopropylmalate/(R)-2-methylmalate dehydratase small subunit: leuD (J0916_09070).
3) 2-Methylmaleate <=> D-erythro-3-Methylmalate. 2-Methylmaleate + H2O <=> D-erythro-3-Methylmalate (R03898, EC 4.2.1.35). Catalysed by 3-isopropylmalate/(R)-2-methylmalate dehydratase large subunit: leuC; 3-isopropylmalate/(R)-2-methylmalate dehydratase small subunit: leuD.
4) D-erythro-3-Methylmalate <=> 2-Oxobutanoate. 2-Oxobutanoate + CO2 + NADH + H+ <=> D-erythro-3-Methylmalate + NAD+ (R00994, EC 1.1.1.85). Catalysed by 3-isopropylmalate dehydrogenase: J0916_08310, J0916_09155.

Further reactions
  Pyruvate => (S)-2-Acetolactate. (S)-2-Acetolactate + CO2 <=> 2 Pyruvate (R00226, EC 2.2.1.6). Catalysed by acetolactate synthase I/II/III large subunit: J0916_01550, J0916_02865, J0916_09260; acetolactate synthase I/III small subunit: ilvN (J0916_09255).
  Itaconate <=> Itaconyl-CoA. ATP + Itaconate + CoA <=> ADP + Orthophosphate + Itaconyl-CoA (R02404, EC 6.2.1.5). Catalysed by succinyl-CoA synthetase alpha subunit: sucD (J0916_01420); succinyl-CoA synthetase beta subunit: sucC (J0916_01415).

This pathway is C5-Branched dibasic acid metabolism - Arthrobacter polaris.
KEGG pathway apoa00660
Class: Metabolism > Carbohydrate metabolism
